Cyanoamino acid metabolism - Paraburkholderia acidiphila
KEGG pathway pacp00460
Organism: Paraburkholderia acidiphila (Prokaryotes > Bacteria > Betaproteobacteria > Paraburkholderia)
Genes are placed on KEGG's reference pathway by orthology. The organism may not use every step.
Class: Metabolism > Metabolism of other amino acids

## Reactions
alpha-Aminopropiononitrile => Alanine. alpha-Aminopropiononitrile + 2 H2O <=> Alanine + Ammonia (R03542, EC 3.5.5.1). Catalysed by nitrilase: FAZ97_24550.
gamma-Amino-gamma-cyanobutanoate => Glutamate. gamma-Amino-gamma-cyanobutanoate + 2 H2O <=> Glutamate + Ammonia (R01887, EC 3.5.5.1). Catalysed by nitrilase: FAZ97_24550.
L-Asparagine => L-Aspartate. L-Asparagine + H2O <=> L-Aspartate + Ammonia (R00485, EC 3.5.1.1). Catalysed by L-asparaginase: FAZ97_07800; L-asparaginase / beta-aspartyl-peptidase: FAZ97_34805.
3-Cyano-L-alanine => gamma-Glutamyl-beta-cyanoalanine. 3-Cyano-L-alanine + L-Glutamate <=> gamma-Glutamyl-beta-cyanoalanine + H2O (R03970, EC 2.3.2.2). Catalysed by gamma-glutamyltranspeptidase / glutathione hydrolase: ggt (FAZ97_00740), ggt (FAZ97_17610), FAZ97_17860, FAZ97_32215.
3-Aminopropiononitrile => gamma-Glutamyl-beta-aminopropiononitrile. 3-Aminopropiononitrile + L-Glutamate <=> gamma-Glutamyl-beta-aminopropiononitrile + H2O (R03971, EC 2.3.2.2). Catalysed by gamma-glutamyltranspeptidase / glutathione hydrolase: ggt, FAZ97_17860, FAZ97_32215.
Dhurrin => (S)-4-Hydroxymandelonitrile. Dhurrin + H2O <=> (S)-4-Hydroxymandelonitrile + beta-D-Glucose (R10035, EC 3.2.1.21). Catalysed by beta-glucosidase: FAZ97_27690, FAZ97_31055; beta-glucosidase: FAZ97_06845, FAZ97_29090.
Glycine <=> L-Serine. 5,10-Methylenetetrahydrofolate + Glycine + H2O <=> Tetrahydrofolate + L-Serine (R00945, EC 2.1.2.1). Catalysed by glycine hydroxymethyltransferase: FAZ97_11320, FAZ97_18765, FAZ97_30955.
Prunasin => Mandelonitrile. Prunasin + H2O <=> Mandelonitrile + D-Glucose (R02558, EC 3.2.1.21). Catalysed by beta-glucosidase: FAZ97_27690, FAZ97_31055; beta-glucosidase: FAZ97_06845, FAZ97_29090.
Amygdalin => Prunasin. Prunasin + D-Glucose <=> Amygdalin + H2O (R02985, EC 3.2.1.21). Catalysed by beta-glucosidase: FAZ97_27690, FAZ97_31055; beta-glucosidase: FAZ97_06845, FAZ97_29090.
Lotaustralin => (2R)-2-Hydroxy-2-methylbutanenitrile. Lotaustralin + H2O <=> (2R)-2-Hydroxy-2-methylbutanenitrile + beta-D-Glucose (R10039, EC 3.2.1.21). Catalysed by beta-glucosidase: FAZ97_27690, FAZ97_31055; beta-glucosidase: FAZ97_06845, FAZ97_29090.
Linamarin => Acetone cyanohydrin. Linamarin + H2O <=> Acetone cyanohydrin + beta-D-Glucose (R10040, EC 3.2.1.21). Catalysed by beta-glucosidase: FAZ97_27690, FAZ97_31055; beta-glucosidase: FAZ97_06845, FAZ97_29090.
